Streptomycin biosynthesis - Cycloclasticus zancles
KEGG pathway cza00521
Organism: Cycloclasticus zancles (Prokaryotes > Bacteria > other Gammaproteobacteria > Cycloclasticus)
The steps and any description are KEGG's general ones. This genome's genes are matched to them by orthology.
Class: Metabolism > Biosynthesis of other secondary metabolites

Streptomycin is an aminocyclitol-aminoglycoside antibiotic produced by Streptomyces griseus. Streptomycin consists of aminocyclitol (streptidine), 6-deoxyhexose (streptose), and N-methyl-L-glucosamine moieties, which are formed by independent biosynthetic pathways. All of the moieties are derived from D-glucose. The streptidine moiety is synthesized via myo-inositol, which is then oxidized at C-1 and transaminated to give scyllo-inosamine. After phosphorylation, the compound is transamidinated by arginine. The same procedure is repeated at the C-3 position. The streptose moiety is made from D-glucose via a dTDP-glucose pathway. The exact biosynthetic route for the N-methyl-L-glucosamine moiety is unknown, though the biosynthetic gene cluster have been proposed.

## dTDP-L-Rha biosynthesis, Glc-1P => dTDP-L-Rha (module M00793, complete in this genome)
Step 1: D-Glucose 1-phosphate => dTDP-glucose. dTTP + D-Glucose 1-phosphate <=> Diphosphate + dTDP-glucose (R02328, EC 2.7.7.24). Catalysed by glucose-1-phosphate thymidylyltransferase: CYCME_0440, rfbA (CYCME_1405).
Step 2: dTDP-glucose => dTDP-4-oxo-6-deoxy-D-glucose. dTDP-glucose <=> dTDP-4-oxo-6-deoxy-D-glucose + H2O (R06513, EC 4.2.1.46). Catalysed by dTDP-glucose 4,6-dehydratase: CYCME_0439, rfbB (CYCME_1402).
Step 3: dTDP-4-oxo-6-deoxy-D-glucose <=> dTDP-4-dehydro-beta-L-rhamnose (R06514, EC 5.1.3.13). Catalysed by dTDP-4-dehydrorhamnose 3,5-epimerase: CYCME_0443, rfbC (CYCME_1404).
Step 4: dTDP-4-dehydro-beta-L-rhamnose => dTDP-L-rhamnose. dTDP-L-rhamnose + NADP+ <=> dTDP-4-dehydro-beta-L-rhamnose + NADPH + H+ (R02777, EC 1.1.1.133). Catalysed by dTDP-4-dehydrorhamnose reductase: rfbD (CYCME_1403).

## Further reactions
  D-Glucose 1-phosphate <=> D-Glucose 6-phosphate (R08639, EC 5.4.2.2). Catalysed by phosphomannomutase / phosphoglucomutase: CYCME_0529.
  1D-myo-Inositol 3-phosphate => myo-Inositol. 1D-myo-Inositol 3-phosphate + H2O <=> myo-Inositol + Orthophosphate (R01187, EC 3.1.3.25). Catalysed by myo-inositol-1(or 4)-monophosphatase: suhB (CYCME_1164).

## Modules complete in this genome
  dTDP-L-Rha biosynthesis, Glc-1P => dTDP-L-Rha (M00793)
